Folate biosynthesis in Bhargavaea massiliensis
Subsystem of 2697500.4 (emmamglass/ProbioticsAndWomensHealth), a genome-scale metabolic model of Bhargavaea massiliensis. It holds 14 reactions and 14 genes.
The model file names no subsystems; reactions are grouped by the subsystem or pathway that their identifiers have in BiGG, VMH, KEGG or MetaCyc, so a group may be only a fragment of its pathway.
Gene identifiers with a prefix, such as ocn:CUC15_06120, appear to be sequence matches in KEGG and can belong to other species.

reaction | equation | compartment | EC | gene rule | PMID
7-carboxy-7-carbaguanine:ammonia ligase (ADP-forming) | 2-amino-4-oxo-4,7-dihydro-3H-pyrrolo[2,3-d]pyrimidine-5-carboxylate + ATP + NH3 -> 7-Cyano-7-deazaguanine + H2O + ADP + Phosphate + H+ | cytosol | 6.3.4.20 | ocn:CUC15_06120 | -
Aminodeoxychorismate Synthase | L-Glutamine + Chorismate <-> ADC + L-Glutamate | cytosol | 2.6.1.85 | nmk:CHR53_13600 or nmk:CHR53_13605 | -
7,8-dihydrofolate synthetase | ATP + L-Glutamate + Dihydropteroate -> ADP + Phosphate + H+ + Dihydrofolate | cytosol | 6.3.2.12, 6.3.2.17 | spor:SporoP33_01515 | -
Aminodeoxychorismate Lyase | ADC -> Pyruvate + H+ + ABEE | cytosol | 4.1.3.38 | nmk:CHR53_13605 | -
(2-amino-4-hydroxy-7,8-dihydropteridin-6-yl)methyl-diphosphate:4-aminobenzoate 2-amino-4-hydroxydihydropteridine-6-methenyltransferase | ABEE + 2-Amino-4-hydroxy-6-hydroxymethyl-7-8-dihydropteridinediphosphate -> Dihydropteroate + PPi | cytosol | 2.5.1.15 | psyh:D0S48_11880 | -
2-Amino-4-hydroxy-6-hydroxymethyl-7,8-dihydropteridine:4- | ABEE + 6-hydroxymethyl dihydropterin <-> H2O + Dihydropteroate | cytosol | 2.5.1.15 | psyh:D0S48_11880 | -
Gtp 8,9-Hydrolase | H2O + GTP -> Formamidopyrimidine nucleoside triphosphate + H+ | cytosol | 3.5.4.16 | gha:NCTC10459_00851 or lyz:DCE79_06030 | -
Formamidopyrimidine Nucleoside Triphosphate Amidohydrolase | H2O + Formamidopyrimidine nucleoside triphosphate <-> 2,5-Diaminopyrimidine nucleoside triphosphate + Formate + H+ | cytosol | 3.5.4.16 | gha:NCTC10459_00851 or lyz:DCE79_06030 | -
2,5-Diaminopyrimidine Nucleoside Triphosphate Mutase | 2,5-Diaminopyrimidine nucleoside triphosphate <-> 2,5-Diamino-6-(5'-triphosphoryl-3',4'-trihydroxy-2'-oxopentyl)- amino-4-oxopyrimidine | cytosol | 3.5.4.16 | gha:NCTC10459_00851 or lyz:DCE79_06030 | -
2-Amino-4-Hydroxy-6-(Erythro-1,2,3-Trihydroxypropyl) Dihydropteridine Triphosphate Hydrolase | 2,5-Diamino-6-(5'-triphosphoryl-3',4'-trihydroxy-2'-oxopentyl)- amino-4-oxopyrimidine -> H2O + 7,8-Dihydroneopterin 3'-triphosphate | cytosol | 3.5.4.16 | gha:NCTC10459_00851 or lyz:DCE79_06030 | -
2-Amino-4-Hydroxy-6-(Erythro-1,2,3-Trihydroxypropyl) Dihydropteridine Triphosphate Phosphohydrolase (Alkaline Optimum) | 7,8-Dihydroneopterin 3'-triphosphate + 3 H2O -> Dihydroneopterin + 3 Phosphate + 2 H+ | cytosol | 3.1.3.1 | llm:llmg_1854 or dit:C3V38_03680 or ocn:CUC15_03735 | -
Dihydroneopterin Aldolase | Dihydroneopterin <-> Glycolaldehyde + 6-hydroxymethyl dihydropterin | cytosol | 4.1.2.25 | spsy:AZE41_21565 | -
2-amino-4-hydroxy-6-hydroxymethyldihydropteridine diphosphokinase | 6-hydroxymethyl dihydropterin + ATP <-> 2-Amino-4-hydroxy-6-hydroxymethyl-7-8-dihydropteridinediphosphate + AMP + 2 H+ | cytosol | 2.7.6.3 | glj:GKIL_3835 or panc:E2636_18475 | -
Molybdenum Cofactor Biosynthesis Protein 1 | H2O + GTP -> 8-amino-2,12,12-trihydroxy-4,4a,5a,6,9,10,11,11a,12,12a-decahydro-[1,3,2]dioxaphosphinino[4',5':5,6]pyrano[3,2-g]pteridine 2-oxide + PPi + H+ | cytosol | 4.1.99.18 | pmar:B0X71_01640 | -

Genes: llm:llmg_1854, dit:C3V38_03680, ocn:CUC15_03735, glj:GKIL_3835, panc:E2636_18475, spsy:AZE41_21565, ocn:CUC15_06120, nmk:CHR53_13600, nmk:CHR53_13605, psyh:D0S48_11880, gha:NCTC10459_00851, lyz:DCE79_06030, spor:SporoP33_01515, pmar:B0X71_01640